Pathway: Oxidative phosphorylation - Nocardia mangyaensis
KEGG pathway nsl00190
Organism: Nocardia mangyaensis (Prokaryotes > Bacteria > Actinomycetota > Nocardia)
Derived from the reference map by orthology, which does not show that the pathway is active here.
Class: Metabolism > Energy metabolism

Reactions
* Succinate + Quinone => Fumarate + Hydroquinone. Quinone + Succinate <=> Hydroquinone + Fumarate (R02164, EC 1.3.5.1). Catalysed by succinate dehydrogenase flavoprotein subunit: BOX37_04670, BOX37_32085; succinate dehydrogenase iron-sulfur subunit: BOX37_04665, BOX37_32090; succinate dehydrogenase cytochrome b subunit: BOX37_04680; succinate dehydrogenase membrane anchor subunit: BOX37_04675.
* Ubiquinone + NADH + H+ => Ubiquinol + NAD+. Ubiquinone + NADH + H+ + 4 H+ <=> Ubiquinol + NAD+ + 4 H+ (R11945, EC 7.1.1.2). Catalysed by NADH-quinone oxidoreductase subunit A: BOX37_12170; NADH-quinone oxidoreductase subunit B: BOX37_12165; NADH-quinone oxidoreductase subunit C: BOX37_12160; NADH-quinone oxidoreductase subunit D: BOX37_12155; NADH-quinone oxidoreductase subunit E: BOX37_12150; NADH-quinone oxidoreductase subunit F: BOX37_12145; NADH-quinone oxidoreductase subunit G: BOX37_12140; NADH-quinone oxidoreductase subunit H: BOX37_12135; NADH-quinone oxidoreductase subunit J: BOX37_12130; NADH-quinone oxidoreductase subunit K: BOX37_12125; NADH-quinone oxidoreductase subunit L: BOX37_12120; NADH-quinone oxidoreductase subunit M: BOX37_12115; NADH-quinone oxidoreductase subunit N: BOX37_12110.

Other genes on the map
* BOX37_11115: FAD-dependent oxidoreductase [K03885; EC 1.6.5.9]
* BOX37_25100: dehydrogenase [K03885; EC 1.6.5.9]
* BOX37_30255: oxidoreductase [K03885; EC 1.6.5.9]
* BOX37_08925: menaquinol-cytochrome C reductase [K03890; EC 7.1.1.8]
* BOX37_08930: cytochrome b [K03891; EC 7.1.1.8]
* BOX37_08920: cytochrome C [K03889; EC 7.1.1.8]
* BOX37_18965: protoheme IX farnesyltransferase [K02257; EC 2.5.1.141]
* BOX37_08820: cytochrome C oxidase subunit IV [K27109; EC 7.1.1.9]
* BOX37_08915: cytochrome B [K02276; EC 7.1.1.9]
* BOX37_23015: cytochrome c oxidase subunit I [K02274; EC 7.1.1.9]
* BOX37_27520: cytochrome c oxidase subunit I [K02274; EC 7.1.1.9]
* BOX37_08815: cytochrome C oxidase subunit II [K02275; EC 7.1.1.9]
* BOX37_18950: hypothetical protein [K02259; EC 1.17.99.9]
* BOX37_02755: cytochrome ubiquinol oxidase subunit I [K00425; EC 7.1.1.7]
* BOX37_02760: cytochrome d ubiquinol oxidase subunit II [K00426; EC 7.1.1.7]
* BOX37_05340: F0F1 ATP synthase subunit alpha [K02111; EC 7.1.2.2, 7.2.2.1]
* BOX37_05350: F0F1 ATP synthase subunit beta [K02112; EC 7.1.2.2, 7.2.2.1]
* BOX37_05345: F0F1 ATP synthase subunit gamma [K02115]
* BOX37_05335: F0F1 ATP synthase subunit delta [K02113]
* BOX37_05355: F0F1 ATP synthase subunit epsilon [K02114]
* BOX37_05320: ATP synthase F0 subunit A [K02108]
* BOX37_05330: F0F1 ATP synthase subunit B [K02109]
* BOX37_05325: ATP synthase F0 subunit C [K02110]
* BOX37_01760: inorganic pyrophosphatase [K01507; EC 3.6.1.1]
* BOX37_13755: hypothetical protein [K01507; EC 3.6.1.1]
* BOX37_21880: RNA degradosome polyphosphate kinase [K00937; EC 2.7.4.1]
* BOX37_15875: polyphosphate kinase 2 [K22468; EC 2.7.4.34]

Modules complete in this genome
* Succinate dehydrogenase, prokaryotes (M00149)
* Cytochrome bc1 complex respiratory unit (M00151)
* Cytochrome c oxidase, prokaryotes (M00155)
* F-type ATPase, prokaryotes and chloroplasts (M00157)
